TRNA-queuosine biosynthesis in Caminicella sporogenes DSM 14501

Class: tRNA modification. Proteins placed by automatic annotation (unreviewed entries).

Member: tRNA-guanosine(34) preQ1 transglycosylase (EC 2.4.2.29). Genes: tgt (SAMN02745883_00436, A0A1M6M1L7)
  7-aminomethyl-7-carbaguanine + guanosine(34) in tRNA = 7-aminomethyl-7-carbaguanosine(34) in tRNA + guanine [RHEA:24104]
Member: S-adenosylmethionine:tRNA ribosyltransferase-isomerase (EC 2.4.99.17). Genes: queA (SAMN02745883_00437, A0A1M6M242)
  7-aminomethyl-7-carbaguanosine(34) in tRNA + S-adenosyl-L-methionine = epoxyqueuosine(34) in tRNA + adenine + L-methionine + 2 H(+) [RHEA:32155]
